Flavobacterium_frigidarium_A3_bc50_testmultiplegenomes (TheMEMOLab/SalmonMicrobialGenomeAtlas_SMGA): Lysine biosynthesis
Organism: Flavobacterium frigidarium
13 reactions and 10 genes.
The model file names no subsystems; reactions are grouped by the subsystem or pathway that their identifiers have in BiGG, VMH, KEGG or MetaCyc, so a group may be only a fragment of its pathway.

1. N6 L 1 3 Dicarboxypropyl L lysine NADP plus oxidoreductase (R_rxn01663), EC 1.5.1.10
   H2O + NADP+ + L Saccharopine ⇌ H+ + L-Glutamate + NADPH + L 2 Aminoadipate 6 semialdehyde  (cytosol)
   Genes: Flavobacterium_frigidarium_A3_bc50__testmultiplegenomes.RAST.CDS.487

2. N Succinyl L 2 6 diaminoheptanedioate 2 oxoglutarate amino transferase (R_rxn03087), EC 2.6.1.17
   L-Glutamate + N-Succinyl-2-L-amino-6-oxoheptanedioate → 2-Oxoglutarate + N-Succinyl-LL-2,6-diaminoheptanedioate  (cytosol)
   Genes: unknown gene

3. N Succinyl LL 2 6 diaminoheptanedioate amidohydrolase (R_rxn01973), EC 3.5.1.18
   H2O + N-Succinyl-LL-2,6-diaminoheptanedioate ⇌ Succinate + LL-2,6-Diaminoheptanedioate  (cytosol)
   Genes: Flavobacterium_frigidarium_A3_bc50__testmultiplegenomes.RAST.CDS.489

4. LL 2 6 Diaminoheptanedioate 2 epimerase (R_rxn01974), EC 5.1.1.7
   LL-2,6-Diaminoheptanedioate ⇌ 26dap_M  (cytosol)
   Genes: Flavobacterium_frigidarium_A3_bc50__testmultiplegenomes.RAST.CDS.2765

5. meso 2 6 diaminoheptanedioate carboxy lyase L lysine forming (R_rxn00313), EC 4.1.1.20
   H+ + 26dap_M → CO2 + L-Lysine  (cytosol)
   Genes: Flavobacterium_frigidarium_A3_bc50__testmultiplegenomes.RAST.CDS.2674

6. UDP N acetylmuramoyl L alanyl D glutamate L meso 2 6 diaminoheptanedioate gamma ligase ADP forming (R_rxn02011), EC 6.3.2.13
   ATP + 26dap_M + UDP-N-acetylmuramoyl-L-alanyl-D-glutamate → H+ + ADP + Phosphate + UDP-N-acetylmuramoyl-L-alanyl-D-gamma-glutamyl-meso-2,6-diaminopimelate  (cytosol)
   Genes: Flavobacterium_frigidarium_A3_bc50__testmultiplegenomes.RAST.CDS.2895

7. UDP N acetylmuramoyl L alanyl D glutamyl meso 2 6 diaminoheptanedioate D alanyl D alanine ligaseADP forming (R_rxn03164), EC 6.3.2.10, 6.3.2.15
   ATP + D-Alanyl-D-alanine + UDP-N-acetylmuramoyl-L-alanyl-D-gamma-glutamyl-meso-2,6-diaminopimelate → H+ + ADP + Phosphate + UDP-N-acetylmuramoyl-L-alanyl-D-glutamyl-meso-2,6-diaminopimeloyl-D-alanyl-D-alanine  (cytosol)
   Genes: Flavobacterium_frigidarium_A3_bc50__testmultiplegenomes.RAST.CDS.368 or Flavobacterium_frigidarium_A3_bc50__testmultiplegenomes.RAST.CDS.664

8. R04336 (R_rxn03012), EC 3.5.99.-
   l2a6o → H2O + H+ + 2,3,4,5-Tetrahydrodipicolinate  (cytosol)
   Genes: unknown gene

9. 2 3 4 5 Tetrahydrodipicolinate NADP plus oxidoreductase (R_rxn02929), EC 1.3.1.26
   NADP+ + 2,3,4,5-Tetrahydrodipicolinate ⇌ H+ + NADPH + 2,3-Dihydrodipicolinate  (cytosol)
   Genes: Flavobacterium_frigidarium_A3_bc50__testmultiplegenomes.RAST.CDS.881

10. 2 3 4 5 tetrahydrodipicolinate NAD plus 4 oxidoreductase (R_rxn39451), EC 1.17.1.8
   H2O + NAD+ + 2,3,4,5-Tetrahydrodipicolinate ⇌ H+ + NADH + 2,3-Dihydrodipicolinate  (cytosol)
   Genes: Flavobacterium_frigidarium_A3_bc50__testmultiplegenomes.RAST.CDS.881

11. 2 3 4 5 tetrahydrodipicolinate NADP plus 4 oxidoreductase (R_rxn39452)
   H2O + NADP+ + 2,3,4,5-Tetrahydrodipicolinate ⇌ H+ + NADPH + 2,3-Dihydrodipicolinate  (cytosol)
   Genes: Flavobacterium_frigidarium_A3_bc50__testmultiplegenomes.RAST.CDS.881

12. L aspartate 4 semialdehyde hydro lyase adding pyruvate and cyclizing 2S 4S 4 hydroxy 2 3 4 5 tetrahydrodipicolinate forming (R_rxn40037), EC 4.3.3.7
   Pyruvate + L-Aspartate 4-semialdehyde ⇌ H2O + H+ + 2,3-Dihydrodipicolinate  (cytosol)
   Genes: Flavobacterium_frigidarium_A3_bc50__testmultiplegenomes.RAST.CDS.2321

13. Succinyl CoA 2 3 4 5 tetrahydropyridine 2 6 dicarboxylate N succinyltransferase (R_rxn03031), EC 2.3.1.117
   H2O + Succinyl-CoA + 2,3,4,5-Tetrahydrodipicolinate → CoA + N-Succinyl-2-L-amino-6-oxoheptanedioate  (cytosol)
   Genes: Flavobacterium_frigidarium_A3_bc50__testmultiplegenomes.RAST.CDS.2444